Organism: Solanum lycopersicum
Source: MapMan bin assignment (PLAZA 5.0)

Genes assigned to this bin (4):
LOC101262183, LOC101261160, LOC101259587, LOC101263236

MapMan bin: Carbohydrate metabolism > plastidial glycolysis > pyruvate kinase
Identifier: 3.12.8
Parent bin: Carbohydrate metabolism > plastidial glycolysis
